Alanine, aspartate and glutamate metabolism - Malaciobacter marinus
KEGG pathway amar00250
Organism: Malaciobacter marinus (Prokaryotes > Bacteria > Campylobacterota > Malaciobacter)
The steps and any description are KEGG's general ones. This genome's genes are matched to them by orthology.
Class: Metabolism > Amino acid metabolism

Reactions:
  Succinate semialdehyde => Succinate. Succinate semialdehyde + NAD+ + H2O <=> Succinate + NADH + H+ (R00713, EC 1.2.1.16). Catalysed by succinate-semialdehyde dehydrogenase / glutarate-semialdehyde dehydrogenase: gabD (AMRN_1666).
  Succinate semialdehyde => Succinate. Succinate semialdehyde + NADP+ + H2O <=> Succinate + NADPH + H+ (R00714, EC 1.2.1.16, 1.2.1.79). Catalysed by succinate-semialdehyde dehydrogenase / glutarate-semialdehyde dehydrogenase: gabD.
  L-Glutamate <=> Ammonia + 2-Oxoglutarate. L-Glutamate + NAD+ + H2O <=> 2-Oxoglutarate + Ammonia + NADH + H+ (R00243, EC 1.4.1.2). Catalysed by glutamate dehydrogenase: gdh2 (AMRN_0996).
  L-Glutamate <=> Ammonia + 2-Oxoglutarate. L-Glutamate + NADP+ + H2O <=> 2-Oxoglutarate + Ammonia + NADPH + H+ (R00248, EC 1.4.1.13). Catalysed by glutamate synthase (NADPH) large chain: gltB (AMRN_1930); glutamate synthase (NADPH) small chain: AMRN_0023, gltD (AMRN_1929).
  L-Glutamine + 2-Oxoglutarate => L-Glutamate. 2 L-Glutamate + NADP+ <=> L-Glutamine + 2-Oxoglutarate + NADPH + H+ (R00114, EC 1.4.1.13). Catalysed by glutamate synthase (NADPH) large chain: gltB; glutamate synthase (NADPH) small chain: AMRN_0023, gltD.
  L-Glutamate => L-Glutamine. ATP + L-Glutamate + Ammonia <=> ADP + Orthophosphate + L-Glutamine (R00253, EC 6.3.1.2). Catalysed by glutamine synthetase: glnA (AMRN_2340).
  L-Glutamine => Ammonia + L-Glutamate. L-Glutamine + H2O <=> L-Glutamate + Ammonia (R00256, EC 3.5.1.2, 6.3.5.5). Catalysed by glutaminase: glsA (AMRN_2816); carbamoyl-phosphate synthase large subunit: carB (AMRN_1176); carbamoyl-phosphate synthase small subunit: carA (AMRN_0153); phosphoribosylformylglycinamidine synthase subunit PurQ / glutaminase: purQ (AMRN_0291).
  L-Glutamine => Carbamoyl phosphate. 2 ATP + L-Glutamine + HCO3- + H2O <=> 2 ADP + Orthophosphate + L-Glutamate + Carbamoyl phosphate (R00575, EC 6.3.5.5). Catalysed by carbamoyl-phosphate synthase large subunit: carB; carbamoyl-phosphate synthase small subunit: carA.
  2-Oxoglutaramate => 2-Oxoglutarate. 2-Oxoglutaramate + H2O <=> 2-Oxoglutarate + Ammonia (R00269, EC 3.5.1.3). Catalysed by omega-amidase: AMRN_0027.
  L-Glutamine => D-Glucosamine 6-phosphate. L-Glutamine + D-Fructose 6-phosphate <=> L-Glutamate + D-Glucosamine 6-phosphate (R00768, EC 2.6.1.16). Catalysed by glutamine---fructose-6-phosphate transaminase (isomerizing): glmS (AMRN_0580).
  L-Glutamine => 5-Phosphoribosylamine. 5-Phosphoribosylamine + Diphosphate + L-Glutamate <=> L-Glutamine + 5-Phospho-alpha-D-ribose 1-diphosphate + H2O (R01072, EC 2.4.2.14). Catalysed by amidophosphoribosyltransferase: purF (AMRN_0325).
  (S)-1-Pyrroline-5-carboxylate <=> L-Glutamate. (S)-1-Pyrroline-5-carboxylate + NAD+ + 2 H2O <=> L-Glutamate + NADH + H+ (R00707, EC 1.2.1.88). Catalysed by RHH-type transcriptional regulator, proline utilization regulon repressor / proline dehydrogenase / delta 1-pyrroline-5-carboxylate dehydrogenase: putA (AMRN_1461).
  (S)-1-Pyrroline-5-carboxylate <=> L-Glutamate. (S)-1-Pyrroline-5-carboxylate + NADP+ + 2 H2O <=> L-Glutamate + NADPH + H+ (R00708, EC 1.2.1.88). Catalysed by RHH-type transcriptional regulator, proline utilization regulon repressor / proline dehydrogenase / delta 1-pyrroline-5-carboxylate dehydrogenase: putA.
  2-Oxosuccinamate => Oxaloacetate. 2-Oxosuccinamate + H2O <=> Oxaloacetate + Ammonia (R00348, EC 3.5.1.3). Catalysed by omega-amidase: AMRN_0027.
  L-Aspartate <=> Oxaloacetate. L-Aspartate + 2-Oxoglutarate <=> Oxaloacetate + L-Glutamate (R00355, EC 2.6.1.1). Catalysed by aspartate aminotransferase: aspB (AMRN_1741).
  L-Aspartate => Oxaloacetate. L-Aspartate + H2O + Oxygen <=> Oxaloacetate + Ammonia + Hydrogen peroxide (R00357, EC 1.4.3.16). Catalysed by L-aspartate oxidase: nadB (AMRN_1738).
  L-Asparagine => L-Aspartate. L-Asparagine + H2O <=> L-Aspartate + Ammonia (R00485, EC 3.5.1.1). Catalysed by L-asparaginase: AMRN_0668, ansB (AMRN_2567).
  L-Aspartate => Fumarate. L-Aspartate <=> Fumarate + Ammonia (R00490, EC 4.3.1.1). Catalysed by aspartate ammonia-lyase: aspA (AMRN_2569).
  L-Aspartate <=> L-Asparagine. ATP + L-Aspartate + L-Glutamine + H2O <=> AMP + Diphosphate + L-Asparagine + L-Glutamate (R00578, EC 6.3.5.4). Catalysed by asparagine synthase (glutamine-hydrolysing): asnBII (AMRN_0060).
  L-Aspartate => N6-(1,2-Dicarboxyethyl)-AMP. GTP + IMP + L-Aspartate <=> GDP + Orthophosphate + N6-(1,2-Dicarboxyethyl)-AMP (R01135, EC 6.3.4.4). Catalysed by adenylosuccinate synthase: purA (AMRN_0151).
  N6-(1,2-Dicarboxyethyl)-AMP => Fumarate. N6-(1,2-Dicarboxyethyl)-AMP <=> Fumarate + AMP (R01083, EC 4.3.2.2). Catalysed by adenylosuccinate lyase: purB (AMRN_0016).
  L-Aspartate => N-Carbamoyl-L-aspartate. Carbamoyl phosphate + L-Aspartate <=> Orthophosphate + N-Carbamoyl-L-aspartate (R01397, EC 2.1.3.2). Catalysed by aspartate carbamoyltransferase catalytic subunit: pyrB (AMRN_2541).
  L-Aspartate => N-(L-Arginino)succinate. ATP + L-Citrulline + L-Aspartate <=> AMP + Diphosphate + N-(L-Arginino)succinate (R01954, EC 6.3.4.5). Catalysed by argininosuccinate synthase: argG (AMRN_1322).
  N-(L-Arginino)succinate => Fumarate. N-(L-Arginino)succinate <=> Fumarate + L-Arginine (R01086, EC 4.3.2.1). Catalysed by argininosuccinate lyase: argH (AMRN_0821).
